D-alanine biosynthesis in Rhodanobacter spathiphylli B39

Class: Amino-acid biosynthesis. Proteins placed by automatic annotation (unreviewed entries).

Sub-pathway: D-alanine from L-alanine
Step 1 of 1: alanine racemase (EC 5.1.1.1). Genes: alr (UU7_01602, I4W5S4)
  L-alanine = D-alanine [RHEA:20249]
